Pathway: Purine metabolism - Saccharomonospora viridis
KEGG pathway svi00230
Organism: Saccharomonospora viridis (Prokaryotes > Bacteria > Actinomycetota > Saccharomonospora)
The steps and any description are KEGG's general ones. This genome's genes are matched to them by orthology.
Class: Metabolism > Nucleotide metabolism

De novo purine biosynthesis, PRPP + glutamine => IMP (module M00048, complete in this genome)
(1) 5-Phospho-alpha-D-ribose 1-diphosphate + L-Glutamine => 5-Phosphoribosylamine. 5-Phosphoribosylamine + Diphosphate + L-Glutamate <=> L-Glutamine + 5-Phospho-alpha-D-ribose 1-diphosphate + H2O (R01072, EC 2.4.2.14). Catalysed by amidophosphoribosyltransferase: Svir_37880.
(2) 5-Phosphoribosylamine => 5'-Phosphoribosylglycinamide. ATP + 5-Phosphoribosylamine + Glycine <=> ADP + Orthophosphate + 5'-Phosphoribosylglycinamide (R04144, EC 6.3.4.13). Catalysed by phosphoribosylamine---glycine ligase: Svir_38170.
(3) 5'-Phosphoribosylglycinamide => 5'-Phosphoribosyl-N-formylglycinamide. 10-Formyltetrahydrofolate + 5'-Phosphoribosylglycinamide <=> Tetrahydrofolate + 5'-Phosphoribosyl-N-formylglycinamide (R04325, EC 2.1.2.2). Catalysed by phosphoribosylglycinamide formyltransferase 1: Svir_04960.
(4) 5'-Phosphoribosyl-N-formylglycinamide => 2-(Formamido)-N1-(5'-phosphoribosyl)acetamidine. ATP + 5'-Phosphoribosyl-N-formylglycinamide + L-Glutamine + H2O <=> ADP + Orthophosphate + 2-(Formamido)-N1-(5'-phosphoribosyl)acetamidine + L-Glutamate (R04463, EC 6.3.5.3). Catalysed by phosphoribosylformylglycinamidine synthase subunit PurS: Svir_38000; phosphoribosylformylglycinamidine synthase subunit PurQ / glutaminase: Svir_37990; phosphoribosylformylglycinamidine synthase subunit PurL: Svir_37980.
(5) 2-(Formamido)-N1-(5'-phosphoribosyl)acetamidine => Aminoimidazole ribotide. ATP + 2-(Formamido)-N1-(5'-phosphoribosyl)acetamidine <=> ADP + Orthophosphate + Aminoimidazole ribotide (R04208, EC 6.3.3.1). Catalysed by phosphoribosylformylglycinamidine cyclo-ligase: Svir_37870.
(6) Aminoimidazole ribotide => 5-Carboxyamino-1-(5-phospho-D-ribosyl)imidazole. ATP + Aminoimidazole ribotide + HCO3- <=> ADP + Orthophosphate + 5-Carboxyamino-1-(5-phospho-D-ribosyl)imidazole (R07404, EC 6.3.4.18). Catalysed by 5-(carboxyamino)imidazole ribonucleotide synthase: Svir_06030.
(7) 5-Carboxyamino-1-(5-phospho-D-ribosyl)imidazole <=> 1-(5-Phospho-D-ribosyl)-5-amino-4-imidazolecarboxylate (R07405, EC 5.4.99.18). Catalysed by 5-(carboxyamino)imidazole ribonucleotide mutase: Svir_06040.
(8) 1-(5-Phospho-D-ribosyl)-5-amino-4-imidazolecarboxylate <=> 1-(5'-Phosphoribosyl)-5-amino-4-(N-succinocarboxamide)-imidazole. ATP + 1-(5-Phospho-D-ribosyl)-5-amino-4-imidazolecarboxylate + L-Aspartate <=> ADP + Orthophosphate + 1-(5'-Phosphoribosyl)-5-amino-4-(N-succinocarboxamide)-imidazole (R04591, EC 6.3.2.6). Catalysed by phosphoribosylaminoimidazole-succinocarboxamide synthase: Svir_08320.
(9) 1-(5'-Phosphoribosyl)-5-amino-4-(N-succinocarboxamide)-imidazole <=> 1-(5'-Phosphoribosyl)-5-amino-4-imidazolecarboxamide. 1-(5'-Phosphoribosyl)-5-amino-4-(N-succinocarboxamide)-imidazole <=> Fumarate + 1-(5'-Phosphoribosyl)-5-amino-4-imidazolecarboxamide (R04559, EC 4.3.2.2). Catalysed by adenylosuccinate lyase: Svir_38040.
(10) 1-(5'-Phosphoribosyl)-5-amino-4-imidazolecarboxamide => 1-(5'-Phosphoribosyl)-5-formamido-4-imidazolecarboxamide. 10-Formyltetrahydrofolate + 1-(5'-Phosphoribosyl)-5-amino-4-imidazolecarboxamide <=> Tetrahydrofolate + 1-(5'-Phosphoribosyl)-5-formamido-4-imidazolecarboxamide (R04560, EC 2.1.2.3). Catalysed by phosphoribosylaminoimidazolecarboxamide formyltransferase / IMP cyclohydrolase: Svir_04970.
(11) 1-(5'-Phosphoribosyl)-5-formamido-4-imidazolecarboxamide <=> IMP. IMP + H2O <=> 1-(5'-Phosphoribosyl)-5-formamido-4-imidazolecarboxamide (R01127, EC 3.5.4.10). Catalysed by phosphoribosylaminoimidazolecarboxamide formyltransferase / IMP cyclohydrolase: Svir_04970.

Adenine ribonucleotide degradation, AMP => Urate (module M00958, complete in this genome)
(1) AMP => IMP. Reaction R00181. No gene is listed for this step.
(2) IMP => Inosine. IMP + H2O <=> Inosine + Orthophosphate (R01126, EC 3.1.3.5). Catalysed by 5'-nucleotidase: Svir_34110.
(3) From the substrate of step 1: AMP => Adenosine. AMP + H2O <=> Adenosine + Orthophosphate (R00183, EC 3.1.3.5). Catalysed by 5'-nucleotidase: Svir_34110.
(4) Adenosine => Inosine. Adenosine + H2O <=> Inosine + Ammonia (R01560, EC 3.5.4.4). Catalysed by adenosine deaminase: Svir_05460; purine-nucleoside/S-methyl-5'-thioadenosine phosphorylase / adenosine deaminase: Svir_27360.
(5) Inosine <=> Hypoxanthine. Inosine + Orthophosphate <=> Hypoxanthine + alpha-D-Ribose 1-phosphate (R01863, EC 2.4.2.1). Catalysed by purine-nucleoside phosphorylase: Svir_05630; purine-nucleoside/S-methyl-5'-thioadenosine phosphorylase / adenosine deaminase: Svir_27360.
(6) Hypoxanthine => Xanthine. Hypoxanthine + NAD+ + H2O <=> Xanthine + NADH + H+ (R01768, EC 1.17.1.4). Catalysed by xanthine dehydrogenase YagR molybdenum-binding subunit: Svir_27170; xanthine dehydrogenase YagS FAD-binding subunit: Svir_27160; xanthine dehydrogenase YagT iron-sulfur-binding subunit: Svir_27150.
(7) Xanthine => Urate. Xanthine + NAD+ + H2O <=> Urate + NADH + H+ (R02103, EC 1.17.1.4). Catalysed by xanthine dehydrogenase YagR molybdenum-binding subunit: Svir_27170; xanthine dehydrogenase YagS FAD-binding subunit: Svir_27160; xanthine dehydrogenase YagT iron-sulfur-binding subunit: Svir_27150.

Guanine ribonucleotide biosynthesis, IMP => GDP,GTP (module M00050, complete in this genome)
(1) IMP => Xanthosine 5'-phosphate. IMP + NAD+ + H2O <=> Xanthosine 5'-phosphate + NADH + H+ (R01130, EC 1.1.1.205). Catalysed by IMP dehydrogenase: Svir_04740, Svir_04750.
(2) Xanthosine 5'-phosphate => GMP. ATP + Xanthosine 5'-phosphate + Ammonia <=> AMP + Diphosphate + GMP (R01230, EC 6.3.5.2). Catalysed by GMP synthase (glutamine-hydrolysing): Svir_04770. Alternatively: ATP + Xanthosine 5'-phosphate + L-Glutamine + H2O <=> AMP + Diphosphate + GMP + L-Glutamate (R01231, EC 6.3.5.2). Catalysed by GMP synthase (glutamine-hydrolysing): Svir_04770.
(3) GMP <=> GDP. ATP + GMP <=> ADP + GDP (R00332, EC 2.7.4.8). Catalysed by guanylate kinase: Svir_15620.
(4) GDP <=> GTP. ATP + GDP <=> ADP + GTP (R00330, EC 2.7.4.6). Catalysed by nucleoside-diphosphate kinase: Svir_12410.

Adenine ribonucleotide biosynthesis, IMP => ADP,ATP (module M00049, complete in this genome)
(1) IMP => N6-(1,2-Dicarboxyethyl)-AMP. GTP + IMP + L-Aspartate <=> GDP + Orthophosphate + N6-(1,2-Dicarboxyethyl)-AMP (R01135, EC 6.3.4.4). Catalysed by adenylosuccinate synthase: Svir_38190.
(2) N6-(1,2-Dicarboxyethyl)-AMP => AMP. N6-(1,2-Dicarboxyethyl)-AMP <=> Fumarate + AMP (R01083, EC 4.3.2.2). Catalysed by adenylosuccinate lyase: Svir_38040.
(3) AMP <=> ADP. ATP + AMP <=> 2 ADP (R00127, EC 2.7.4.3). Catalysed by adenylate kinase: Svir_04190.
(4) ADP <=> ATP. ATP + NDP <=> ADP + Nucleoside triphosphate (R00331, EC 2.7.4.6). Catalysed by nucleoside-diphosphate kinase: Svir_12410.

Deoxyribonucleotide biosynthesis, ADP/GDP/CDP/UDP => dATP/dGTP/dCTP/dUTP (module M00053, complete in this genome)
(1) ADP => dADP. dADP + Thioredoxin disulfide + H2O <=> Thioredoxin + ADP (R02017, EC 1.17.4.1). Catalysed by ribonucleoside-diphosphate reductase alpha chain: Svir_16410, Svir_27570; ribonucleoside-diphosphate reductase beta chain: Svir_16400, Svir_34070.
(2) dADP <=> dATP. ATP + dADP <=> ADP + dATP (R01137, EC 2.7.4.6). Catalysed by nucleoside-diphosphate kinase: Svir_12410.
(3) New starting compound: GDP => dGDP. dGDP + Thioredoxin disulfide + H2O <=> GDP + Thioredoxin (R02019, EC 1.17.4.1). Catalysed by ribonucleoside-diphosphate reductase alpha chain: Svir_16410, Svir_27570; ribonucleoside-diphosphate reductase beta chain: Svir_16400, Svir_34070.
(4) dGDP <=> dGTP. ATP + dGDP <=> ADP + dGTP (R01857, EC 2.7.4.6). Catalysed by nucleoside-diphosphate kinase: Svir_12410.
(5) New starting compound: CDP => dCDP. dCDP + Thioredoxin disulfide + H2O <=> Thioredoxin + CDP (R02024, EC 1.17.4.1). Catalysed by ribonucleoside-diphosphate reductase alpha chain: Svir_16410, Svir_27570; ribonucleoside-diphosphate reductase beta chain: Svir_16400, Svir_34070.
(6) dCDP => dCTP. ATP + dCDP <=> ADP + dCTP (R02326, EC 2.7.4.6). Catalysed by nucleoside-diphosphate kinase: Svir_12410.
(7) New starting compound: UDP => dUDP. dUDP + Thioredoxin disulfide + H2O <=> Thioredoxin + UDP (R02018, EC 1.17.4.1). Catalysed by ribonucleoside-diphosphate reductase alpha chain: Svir_16410, Svir_27570; ribonucleoside-diphosphate reductase beta chain: Svir_16400, Svir_34070.
(8) dUDP => dUTP. ATP + dUDP <=> ADP + dUTP (R02331, EC 2.7.4.6). Catalysed by nucleoside-diphosphate kinase: Svir_12410.

Guanine ribonucleotide degradation, GMP => Urate (module M00959, partly present)
(1) GMP => Guanosine. GMP + H2O <=> Guanosine + Orthophosphate (R01227, EC 3.1.3.5). Catalysed by 5'-nucleotidase: Svir_34110.
(2) Guanosine <=> Guanine. Guanosine + Orthophosphate <=> Guanine + alpha-D-Ribose 1-phosphate (R02147, EC 2.4.2.1). Catalysed by purine-nucleoside phosphorylase: Svir_05630; purine-nucleoside/S-methyl-5'-thioadenosine phosphorylase / adenosine deaminase: Svir_27360.
(3) Guanine => Xanthine. Reaction R01676. No gene is listed for this step.
(4) Xanthine => Urate. Reaction R02103 (Svir_27170, Svir_27160, Svir_27150), as in step 7 of module M00958.

Further reactions
  D-Ribose 5-phosphate => 5-Phospho-alpha-D-ribose 1-diphosphate. ATP + D-Ribose 5-phosphate <=> AMP + 5-Phospho-alpha-D-ribose 1-diphosphate (R01049, EC 2.7.6.1). Catalysed by ribose-phosphate pyrophosphokinase: Svir_32370.
  1-(5'-Phosphoribosyl)-5-amino-4-imidazolecarboxamide <=> 5-Amino-4-imidazolecarboxyamide. 1-(5'-Phosphoribosyl)-5-amino-4-imidazolecarboxamide + Diphosphate <=> 5-Amino-4-imidazolecarboxyamide + 5-Phospho-alpha-D-ribose 1-diphosphate (R04378, EC 2.4.2.7). Catalysed by adenine phosphoribosyltransferase: Svir_15120.
  Hypoxanthine => IMP. IMP + Diphosphate <=> Hypoxanthine + 5-Phospho-alpha-D-ribose 1-diphosphate (R01132, EC 2.4.2.8). Catalysed by hypoxanthine phosphoribosyltransferase: Svir_35700.
  Adenine <=> Deoxyadenosine. Deoxyadenosine + Orthophosphate <=> Adenine + 2-Deoxy-D-ribose 1-phosphate (R02557, EC 2.4.2.1). Catalysed by purine-nucleoside phosphorylase: Svir_05630.
  dAMP <=> dADP. ATP + dAMP <=> ADP + dADP (R01547, EC 2.7.4.3). Catalysed by adenylate kinase: Svir_04190.
  dAMP <=> Deoxyadenosine. dAMP + H2O <=> Deoxyadenosine + Orthophosphate (R02088, EC 3.1.3.5). Catalysed by 5'-nucleotidase: Svir_34110.
  Deoxyadenosine => Deoxyinosine. Deoxyadenosine + H2O <=> Deoxyinosine + Ammonia (R02556, EC 3.5.4.4). Catalysed by adenosine deaminase: Svir_05460.
  Deoxyinosine <=> Hypoxanthine. Deoxyinosine + Orthophosphate <=> Hypoxanthine + 2-Deoxy-D-ribose 1-phosphate (R02748, EC 2.4.2.1). Catalysed by purine-nucleoside phosphorylase: Svir_05630.
  AMP <=> Adenine. AMP + Diphosphate <=> Adenine + 5-Phospho-alpha-D-ribose 1-diphosphate (R00190, EC 2.4.2.7). Catalysed by adenine phosphoribosyltransferase: Svir_15120.
  Adenosine <=> AMP. ATP + Adenosine <=> ADP + AMP (R00185, EC 2.7.1.20). Catalysed by adenosine kinase: Svir_27030.
  Adenosine <=> Adenine. Adenosine + Orthophosphate <=> Adenine + alpha-D-Ribose 1-phosphate (R01561, EC 2.4.2.1). Catalysed by purine-nucleoside phosphorylase: Svir_05630; purine-nucleoside/S-methyl-5'-thioadenosine phosphorylase / adenosine deaminase: Svir_27360.
  Xanthine => Xanthosine 5'-phosphate. Xanthosine 5'-phosphate + Diphosphate <=> Xanthine + 5-Phospho-alpha-D-ribose 1-diphosphate (R02142, EC 2.4.2.8). Catalysed by hypoxanthine phosphoribosyltransferase: Svir_35700.
  Xanthosine 5'-phosphate => Xanthosine. Xanthosine 5'-phosphate + H2O <=> Xanthosine + Orthophosphate (R02719, EC 3.1.3.5). Catalysed by 5'-nucleotidase: Svir_34110.
  Xanthosine <=> Xanthine. Xanthosine + Orthophosphate <=> Xanthine + alpha-D-Ribose 1-phosphate (R02297, EC 2.4.2.1). Catalysed by purine-nucleoside phosphorylase: Svir_05630.
  ADP => P1,P4-Bis(5'-adenosyl)tetraphosphate. ADP + ATP <=> Orthophosphate + P1,P4-Bis(5'-adenosyl)tetraphosphate (R00126, EC 2.7.7.53). Catalysed by ATP adenylyltransferase: Svir_14920.
  ATP => 3',5'-Cyclic AMP. ATP <=> 3',5'-Cyclic AMP + Diphosphate (R00089, EC 4.6.1.1). Catalysed by adenylate cyclase: Svir_01760, Svir_28590.
  GMP => IMP. IMP + Ammonia + NADP+ <=> GMP + NADPH + H+ (R01134, EC 1.7.1.7). Catalysed by GMP reductase: Svir_31560.
  Guanine => GMP. GMP + Diphosphate <=> Guanine + 5-Phospho-alpha-D-ribose 1-diphosphate (R01229, EC 2.4.2.8). Catalysed by hypoxanthine phosphoribosyltransferase: Svir_35700.
  dGTP => dGMP. dGTP + H2O <=> dGMP + Diphosphate (R01855, EC 3.6.1.-). Catalysed by XTP/dITP diphosphohydrolase: Svir_29100.
  dGMP <=> Deoxyguanosine. dGMP + H2O <=> Deoxyguanosine + Orthophosphate (R01968, EC 3.1.3.5). Catalysed by 5'-nucleotidase: Svir_34110.
  dGMP <=> dGDP. ATP + dGMP <=> ADP + dGDP (R02090, EC 2.7.4.8). Catalysed by guanylate kinase: Svir_15620.
  N6-Succino-2-amino-2'-deoxyadenylate => dZMP. N6-Succino-2-amino-2'-deoxyadenylate <=> dZMP + Fumarate (R12851, EC 4.3.2.2). Catalysed by adenylosuccinate lyase: Svir_38040.
  dZMP => dZDP. dZMP + ATP <=> dZDP + ADP (R12852, EC 2.7.4.8). Catalysed by guanylate kinase: Svir_15620.
  dZDP => dZTP. dZDP + ATP <=> dZTP + ADP (R12853, EC 2.7.4.6). Catalysed by nucleoside-diphosphate kinase: Svir_12410.
  Deoxyguanosine <=> Guanine. Deoxyguanosine + Orthophosphate <=> Guanine + 2-Deoxy-D-ribose 1-phosphate (R01969, EC 2.4.2.1). Catalysed by purine-nucleoside phosphorylase: Svir_05630.
  dGTP => Deoxyguanosine. dGTP + H2O <=> Deoxyguanosine + Triphosphate (R01856, EC 3.1.5.1). Catalysed by dGTPase: Svir_16280, Svir_13770.
  GTP => Guanosine 3'-diphosphate 5'-triphosphate. ATP + GTP <=> AMP + Guanosine 3'-diphosphate 5'-triphosphate (R00429, EC 2.7.6.5). Catalysed by GTP diphosphokinase / guanosine-3',5'-bis(diphosphate) 3'-diphosphatase: Svir_15130.
  Guanosine 3'-diphosphate 5'-triphosphate <=> Guanosine 3',5'-bis(diphosphate). Guanosine 3'-diphosphate 5'-triphosphate + H2O <=> Guanosine 3',5'-bis(diphosphate) + Orthophosphate (R03409, EC 3.6.1.11, 3.6.1.40). Catalysed by exopolyphosphatase / guanosine-5'-triphosphate,3'-diphosphate pyrophosphatase: Svir_02700, Svir_32210, Svir_27230.
  Guanosine 3',5'-bis(diphosphate) <=> GDP. Guanosine 3',5'-bis(diphosphate) + H2O <=> GDP + Diphosphate (R00336, EC 3.1.7.2). Catalysed by GTP diphosphokinase / guanosine-3',5'-bis(diphosphate) 3'-diphosphatase: Svir_15130.
  GTP => 3',5'-Cyclic GMP. GTP <=> 3',5'-Cyclic GMP + Diphosphate (R00434, EC 4.6.1.1). Catalysed by adenylate cyclase: Svir_01760, Svir_28590.
  IDP <=> ITP. ATP + IDP <=> ADP + ITP (R00722, EC 2.7.4.6). Catalysed by nucleoside-diphosphate kinase: Svir_12410.
  ITP => IMP. ITP + H2O <=> IMP + Diphosphate (R00720, EC 3.6.1.66). Catalysed by XTP/dITP diphosphohydrolase: Svir_29100.
  XTP => Xanthosine 5'-phosphate. XTP + H2O <=> Xanthosine 5'-phosphate + Diphosphate (R02720, EC 3.6.1.66). Catalysed by XTP/dITP diphosphohydrolase: Svir_29100.
  dIDP <=> dITP. ATP + dIDP <=> ADP + dITP (R03530, EC 2.7.4.6). Catalysed by nucleoside-diphosphate kinase: Svir_12410.
  dITP => 2'-Deoxyinosine 5'-phosphate. dITP + H2O <=> 2'-Deoxyinosine 5'-phosphate + Diphosphate (R03531, EC 3.6.1.66). Catalysed by XTP/dITP diphosphohydrolase: Svir_29100.
  Sulfate => Adenylyl sulfate. ATP + Sulfate <=> Diphosphate + Adenylyl sulfate (R00529, EC 2.7.7.4). Catalysed by sulfate adenylyltransferase subunit 1: Svir_12800; sulfate adenylyltransferase subunit 2: Svir_12810.
  Adenylyl sulfate => P1,P4-Bis(5'-adenosyl)tetraphosphate. Adenylyl sulfate + ATP <=> Sulfate + P1,P4-Bis(5'-adenosyl)tetraphosphate (R01618, EC 2.7.7.53). Catalysed by ATP adenylyltransferase: Svir_14920.

Modules complete in this genome
  De novo purine biosynthesis, PRPP + glutamine => IMP (M00048)
  Adenine ribonucleotide biosynthesis, IMP => ADP,ATP (M00049)
  Guanine ribonucleotide biosynthesis, IMP => GDP,GTP (M00050)
  Deoxyribonucleotide biosynthesis, ADP/GDP/CDP/UDP => dATP/dGTP/dCTP/dUTP (M00053)
  PRPP biosynthesis, ribose-5P => PRPP (M00005)
  Adenine ribonucleotide degradation, AMP => Urate (M00958)
